A KEGG organism pathway
Organism: Thermodesulfobacterium sp. TA1 (Prokaryotes > Bacteria > Thermodesulfobacteriota > Thermodesulfobacterium)
Genes are placed on KEGG's reference pathway by orthology. The organism may not use every step.

Reactions:
1D-myo-Inositol 3-phosphate => myo-Inositol. 1D-myo-Inositol 3-phosphate + H2O <=> myo-Inositol + Orthophosphate (R01187, EC 3.1.3.25). Catalysed by myo-inositol-1(or 4)-monophosphatase: F1847_01610.
Inositol 1-phosphate => myo-Inositol. Inositol 1-phosphate + H2O <=> myo-Inositol + Orthophosphate (R01185, EC 3.1.3.25). Catalysed by myo-inositol-1(or 4)-monophosphatase: F1847_01610.
Glycerone phosphate => D-Glyceraldehyde 3-phosphate. D-Glyceraldehyde 3-phosphate <=> Glycerone phosphate (R01015, EC 5.3.1.1). Catalysed by triosephosphate isomerase (TIM): F1847_00750.
myo-Inositol 4-phosphate => myo-Inositol. myo-Inositol 4-phosphate + H2O <=> myo-Inositol + Orthophosphate (R01186, EC 3.1.3.25). Catalysed by myo-inositol-1(or 4)-monophosphatase: F1847_01610.
D-Glucose 6-phosphate <=> 1D-myo-Inositol 3-phosphate (R07324, EC 5.5.1.4). Catalysed by myo-inositol-1-phosphate synthase: F1847_08100.

This pathway is Inositol phosphate metabolism - Thermodesulfobacterium sp. TA1.
KEGG pathway thet00562
Class: Metabolism > Carbohydrate metabolism
